Pinene, camphor and geraniol degradation - Gallaecimonas kandeliae
KEGG pathway gkn00907
Organism: Gallaecimonas kandeliae (Prokaryotes > Bacteria > Enterobacteria > Gallaecimonas)
Genes are placed on KEGG's reference pathway by orthology. The organism may not use every step.
Class: Metabolism > Metabolism of terpenoids and polyketides

Reactions:
* 3-Hydroxy-3-(4-methylpent-3-en-1-yl)glutaryl-CoA => 7-Methyl-3-oxo-6-octenoyl-CoA. 3-Hydroxy-3-(4-methylpent-3-en-1-yl)glutaryl-CoA <=> 7-Methyl-3-oxo-6-octenoyl-CoA + Acetate (R08090, EC 4.1.3.4). Catalysed by hydroxymethylglutaryl-CoA lyase: PVT67_06240.
* 7-Methyl-3-oxo-6-octenoyl-CoA => 5-Methylhex-4-enoyl-CoA. 7-Methyl-3-oxo-6-octenoyl-CoA + CoA <=> 5-Methylhex-4-enoyl-CoA + Acetyl-CoA (R08091, EC 2.3.1.16). Catalysed by acetyl-CoA acyltransferase: fadA (PVT67_00045), fadI (PVT67_10780).
* (2E)-5-Methylhexa-2,4-dienoyl-CoA => 3-Hydroxy-5-methylhex-4-enoyl-CoA. (2E)-5-Methylhexa-2,4-dienoyl-CoA + H2O <=> 3-Hydroxy-5-methylhex-4-enoyl-CoA (R08093, EC 4.2.1.17). Catalysed by 3-hydroxyacyl-CoA dehydrogenase / enoyl-CoA hydratase / 3-hydroxybutyryl-CoA epimerase: fadJ (PVT67_10775); 3-hydroxyacyl-CoA dehydrogenase / enoyl-CoA hydratase / 3-hydroxybutyryl-CoA epimerase / enoyl-CoA isomerase: fadB (PVT67_00050).
* 3-Hydroxy-5-methylhex-4-enoyl-CoA => 5-Methyl-3-oxo-4-hexenoyl-CoA. 3-Hydroxy-5-methylhex-4-enoyl-CoA + NAD+ <=> 5-Methyl-3-oxo-4-hexenoyl-CoA + NADH + H+ (R08094, EC 1.1.1.35). Catalysed by 3-hydroxyacyl-CoA dehydrogenase / enoyl-CoA hydratase / 3-hydroxybutyryl-CoA epimerase: fadJ; 3-hydroxyacyl-CoA dehydrogenase / enoyl-CoA hydratase / 3-hydroxybutyryl-CoA epimerase / enoyl-CoA isomerase: fadB.
* 5-Methyl-3-oxo-4-hexenoyl-CoA => 3-Methylcrotonyl-CoA. 5-Methyl-3-oxo-4-hexenoyl-CoA + CoA <=> 3-Methylcrotonyl-CoA + Acetyl-CoA (R08095, EC 2.3.1.16). Catalysed by acetyl-CoA acyltransferase: fadA, fadI.
* cis-2-Methyl-5-isopropylhexa-2,5-dienoyl-CoA => 3-Hydroxy-2,6-dimethyl-5-methylene-heptanoyl-CoA. cis-2-Methyl-5-isopropylhexa-2,5-dienoyl-CoA + H2O <=> 3-Hydroxy-2,6-dimethyl-5-methylene-heptanoyl-CoA (R06411, EC 4.2.1.17). Catalysed by 3-hydroxyacyl-CoA dehydrogenase / enoyl-CoA hydratase / 3-hydroxybutyryl-CoA epimerase: fadJ; 3-hydroxyacyl-CoA dehydrogenase / enoyl-CoA hydratase / 3-hydroxybutyryl-CoA epimerase / enoyl-CoA isomerase: fadB.
* trans-2-Methyl-5-isopropylhexa-2,5-dienoyl-CoA => 3-Hydroxy-2,6-dimethyl-5-methylene-heptanoyl-CoA. trans-2-Methyl-5-isopropylhexa-2,5-dienoyl-CoA + H2O <=> 3-Hydroxy-2,6-dimethyl-5-methylene-heptanoyl-CoA (R06412, EC 4.2.1.17). Catalysed by 3-hydroxyacyl-CoA dehydrogenase / enoyl-CoA hydratase / 3-hydroxybutyryl-CoA epimerase: fadJ; 3-hydroxyacyl-CoA dehydrogenase / enoyl-CoA hydratase / 3-hydroxybutyryl-CoA epimerase / enoyl-CoA isomerase: fadB.
